EMBL GEMs Paenalcaligenes hominis 15S00501: 4 hydroxyphenylacetate catabolism
Organism: Paenalcaligenes hominis 15S00501
8 reactions and 4 genes.
The model file names no subsystems; reactions are grouped by the subsystem or pathway that their identifiers have in BiGG, VMH, KEGG or MetaCyc, so a group may be only a fragment of its pathway.

1. 4 hydroxyphenylacetate 3 monooxygenase FADH2 (4HOXPACMOF), EC 1.14.14.9
   FADH2 + O2 + 4-Hydroxyphenylacetate => FAD + H2O + 3-4-Dihydroxyphenylacetate  (cytosol)
   Genes: WP_077734414.1

2. 3 4 dihydroxyphenylacetate 2 3 dioxygenase (DHPDO), EC 1.13.11.15
   O2 + 3-4-Dihydroxyphenylacetate => H+ + 2-Hydroxy-5-carboxymethylmuconate-Semialdehyde  (cytosol)

3. 4 carboxy 2 hydroxymuconate 6 semialdehyde dehydrogenase (CMCMSAD), EC 1.2.1.60
   H2O + NAD+ + 2-Hydroxy-5-carboxymethylmuconate-Semialdehyde => 2 H+ + NADH + 5-Carboxymethyl-2-hydroxymuconate  (cytosol)

4. 5 carboxymethyl 2 hydroxymuconate delta isomerase (CMHMI), EC 5.3.3.10
   5-Carboxymethyl-2-hydroxymuconate => 5-Carboxy-2-oxohept-3-enedioate  (cytosol)
   Genes: WP_077734503.1

5. 5 carboxy 2 oxohept 3 enedioate decarboxylation (OPTCCL)
   H+ + 5-Carboxy-2-oxohept-3-enedioate => CO2 + 2-Hydroxyhepta-2-4-dienedioate  (cytosol)
   Genes: WP_077734300.1

6. 2hh24dd hydratase (2HH24DDH)
   H2O + 2-Hydroxyhepta-2-4-dienedioate => 4-Hydroxy-2-ketopimelate  (cytosol)

7. 4h2kpi Lyase (4H2KPILY), EC 4.1.2.52
   4-Hydroxy-2-ketopimelate => Pyruvate + Succinic semialdehyde  (cytosol)

8. 4 hydroxyphenylacetate 3 monooxygenase nadh (HPA3MO), EC 1.14.14.9
   H+ + NADH + O2 + 4-Hydroxyphenylacetate => H2O + NAD+ + 3-4-Dihydroxyphenylacetate  (cytosol)
   Genes: WP_077734042.1 or WP_077734414.1